Glycoside Hydrolase family GH158

CAZy family.
Mechanism: Retaining e
Clan: GH-A
3D Structure Status: ( β / α ) 8 barrel
Catalytic Nucleophile/Base: Glu (experimental)
Catalytic Proton Donor: Glu (experimental)
Note: The endo-b-1,3-glucanase activity of the Victivallis vadensis enzyme was shown in Helbert et al., PNAS (2019) [PMID=30850540]. The retaining mechanism and catalytic amino acids have been confirmed in Brumer et al., mBio (2020) [PMID:32265336].

Activities (name, then the residues and bonds around the reacting bond, then the reactant):
EC 3.2.1.39: glucan endo-b-1,3-glucosidase bDGlcp 1,3 bDGlcp 1,3 bDGlcp 1,3 bDGlcp H2O
Characterized enzymes:
endo-β-1,3-glucanase (BfGH158; HMPREF9446_00612), EC 3.2.1.39 - Bacteroides fluxus YIT 12057; GenBank EGF59242.1; UniProt F3PPH2
endo-β-1,3-glucanase (BuGH158; BACUNI_01485), EC 3.2.1.39 - Bacteroides uniformis ATCC 8492; GenBank ZP_02070068.1; UniProt A0A412SRH5; PDB 6PAL
endo-β-1,3-glucanase active on curdlan (Vvad_PD1638), EC 3.2.1.39 - Victivallis vadensis ATCC BAA-548; GenBank ZP_06243608.1